Galactose metabolism in Shewanella atlantica

Class: Carbohydrate metabolism. Proteins placed by automatic annotation (unreviewed entries).

Member: galactokinase (EC 2.7.1.6). Genes: galK (EKG39_13305, A0A3S0IFY2)
  alpha-D-galactose + ATP = alpha-D-galactose 1-phosphate + ADP + H(+) [RHEA:13553]
Member: UDP-glucose--hexose-1-phosphate uridylyltransferase (EC 2.7.7.12). Genes: EKG39_06545 (A0A431WE12)
  alpha-D-galactose 1-phosphate + UDP-alpha-D-glucose = alpha-D-glucose 1-phosphate + UDP-alpha-D-galactose [RHEA:13989]
Member: UDP-glucose 4-epimerase (EC 5.1.3.2). Genes: galE (EKG39_08915, A0A3S0LCW7)
  UDP-alpha-D-glucose = UDP-alpha-D-galactose [RHEA:22168]
